Organism: Spirosoma arboris. Proteins placed by automatic annotation (unreviewed entries).

Other members. Genes: nirB (GO755_07200, A0A7K1S7I6)

Pathway: nitrate reduction (assimilation) (nitrogen metabolism) in Spirosoma arboris.
